A KEGG organism pathway
Organism: Thermosipho melanesiensis (Prokaryotes > Bacteria > Thermotogota > Thermosipho)
Derived from the reference map by orthology, which does not show that the pathway is active here.

[Reaction sequence 1 (genes listed for only part of it)]
1) D-Ribulose 5-phosphate + Formaldehyde => D-arabino-Hex-3-ulose 6-phosphate. Reaction R05338. No gene is listed for this step.
2) D-arabino-Hex-3-ulose 6-phosphate => D-Fructose 6-phosphate. Reaction R05339. No gene is listed for this step.
3) D-Fructose 6-phosphate => D-Fructose 1,6-bisphosphate. ATP + D-Fructose 6-phosphate <=> ADP + D-Fructose 1,6-bisphosphate (R00756, EC 2.7.1.11). Catalysed by 6-phosphofructokinase 1: Tmel_1595; 6-phosphofructokinase 2: Tmel_1834; ATP-dependent phosphofructokinase / diphosphate-dependent phosphofructokinase: Tmel_0806, Tmel_1902.
4) D-Fructose 1,6-bisphosphate <=> D-Glyceraldehyde 3-phosphate. D-Fructose 1,6-bisphosphate <=> Glycerone phosphate + D-Glyceraldehyde 3-phosphate (R01068, EC 4.1.2.13). Catalysed by fructose-bisphosphate aldolase, class II: Tmel_1272.

[Further reactions]
Glycine => L-Serine. 5,10-Methylenetetrahydrofolate + Glycine + H2O <=> Tetrahydrofolate + L-Serine (R00945, EC 2.1.2.1). Catalysed by glycine hydroxymethyltransferase: Tmel_0686.
D-Glycerate => 2-Phospho-D-glycerate. D-Glycerate + ATP <=> 2-Phospho-D-glycerate + ADP (R08572, EC 2.7.1.165). Catalysed by glycerate 2-kinase: Tmel_0085.
2-Phospho-D-glycerate <=> Phosphoenolpyruvate. 2-Phospho-D-glycerate <=> Phosphoenolpyruvate + H2O (R00658, EC 4.2.1.11). Catalysed by enolase 1/2/3: Tmel_0174.
Acetate <=> Acetyl phosphate. ATP + Acetate <=> ADP + Acetyl phosphate (R00315, EC 2.7.2.1). Catalysed by acetate kinase: Tmel_1271.
(2R)-O-Phospho-3-sulfolactate => (2R)-3-Sulfolactate. (2R)-O-Phospho-3-sulfolactate + H2O <=> (2R)-3-Sulfolactate + Orthophosphate (R05789, EC 3.1.3.71). Catalysed by 2-phosphosulfolactate phosphatase: Tmel_0377.
D-Fructose 1,6-bisphosphate => D-Fructose 6-phosphate. D-Fructose 1,6-bisphosphate + H2O <=> D-Fructose 6-phosphate + Orthophosphate (R00762, EC 3.1.3.11). Catalysed by fructose-1,6-bisphosphatase II: Tmel_0866.
L-Serine => 5,10-Methylenetetrahydromethanopterin. L-Serine + 5,6,7,8-Tetrahydromethanopterin <=> 5,10-Methylenetetrahydromethanopterin + Glycine + H2O (R09099, EC 2.1.2.1). Catalysed by glycine hydroxymethyltransferase: Tmel_0686.
2-Phospho-D-glycerate <=> 3-Phospho-D-glycerate (R01518, EC 5.4.2.12). Catalysed by 2,3-bisphosphoglycerate-independent phosphoglycerate mutase: Tmel_1409.
Acetyl-CoA => Pyruvate. 2 Reduced ferredoxin + Acetyl-CoA + CO2 + 2 H+ <=> 2 Oxidized ferredoxin + Pyruvate + CoA (R01196, EC 1.2.7.1). Catalysed by pyruvate ferredoxin oxidoreductase alpha subunit: Tmel_0342; pyruvate ferredoxin oxidoreductase beta subunit: Tmel_0343; pyruvate ferredoxin oxidoreductase delta subunit: Tmel_0341; pyruvate ferredoxin oxidoreductase gamma subunit: Tmel_0340.

The pathway described above: Methane metabolism - Thermosipho melanesiensis
KEGG pathway tme00680
Class: Metabolism > Energy metabolism
